S-adenosyl-L-methionine biosynthesis in Chryseobacterium taiwanense

Class: Amino-acid biosynthesis. Proteins placed by automatic annotation (unreviewed entries).

Sub-pathway: S-adenosyl-L-methionine from L-methionine
Step 1 of 1: methionine adenosyltransferase (EC 2.5.1.6). Genes: metK (RM51_12535, A0A0B4E6U4)
  L-methionine + ATP + H2O = S-adenosyl-L-methionine + phosphate + diphosphate [RHEA:21080]
